# Riboflavin metabolism - Natranaerobius thermophilus
KEGG pathway nth00740
Organism: Natranaerobius thermophilus (Prokaryotes > Bacteria > Clostridia > Natranaerobius)
Genes are placed on KEGG's reference pathway by orthology. The organism may not use every step.
Class: Metabolism > Metabolism of cofactors and vitamins

[Riboflavin biosynthesis, plants and bacteria, GTP => riboflavin/FMN/FAD (module M00125, partly present)]
Step 1: GTP => 2,5-Diamino-6-(5-phospho-D-ribosylamino)pyrimidin-4(3H)-one. GTP + 4 H2O <=> Formate + 2,5-Diamino-6-(5-phospho-D-ribosylamino)pyrimidin-4(3H)-one + 2 Orthophosphate (R00425, EC 3.5.4.25). Catalysed by 3,4-dihydroxy 2-butanone 4-phosphate synthase / GTP cyclohydrolase II: Nther_0124.
Step 2: 2,5-Diamino-6-(5-phospho-D-ribosylamino)pyrimidin-4(3H)-one => 5-Amino-6-(5'-phosphoribosylamino)uracil. 2,5-Diamino-6-(5-phospho-D-ribosylamino)pyrimidin-4(3H)-one + H2O <=> 5-Amino-6-(5'-phosphoribosylamino)uracil + Ammonia (R03459, EC 3.5.4.26). Catalysed by diaminohydroxyphosphoribosylaminopyrimidine deaminase / 5-amino-6-(5-phosphoribosylamino)uracil reductase: Nther_0122.
Step 3: 5-Amino-6-(5'-phosphoribosylamino)uracil => 5-Amino-6-(5'-phospho-D-ribitylamino)uracil. 5-Amino-6-(5'-phospho-D-ribitylamino)uracil + NADP+ <=> 5-Amino-6-(5'-phosphoribosylamino)uracil + NADPH + H+ (R03458, EC 1.1.1.193). Catalysed by diaminohydroxyphosphoribosylaminopyrimidine deaminase / 5-amino-6-(5-phosphoribosylamino)uracil reductase: Nther_0122.
Step 4: 5-Amino-6-(5'-phospho-D-ribitylamino)uracil => 5-Amino-6-(1-D-ribitylamino)uracil. Reaction R07280. No gene is listed for this step.
Step 5: New starting compound: D-Ribulose 5-phosphate => L-3,4-Dihydroxybutan-2-one 4-phosphate. D-Ribulose 5-phosphate <=> L-3,4-Dihydroxybutan-2-one 4-phosphate + Formate (R07281, EC 4.1.99.12). Catalysed by 3,4-dihydroxy 2-butanone 4-phosphate synthase / GTP cyclohydrolase II: Nther_0124.
Step 6: 5-Amino-6-(1-D-ribitylamino)uracil + L-3,4-Dihydroxybutan-2-one 4-phosphate => 6,7-Dimethyl-8-(D-ribityl)lumazine. 5-Amino-6-(1-D-ribitylamino)uracil + L-3,4-Dihydroxybutan-2-one 4-phosphate <=> 6,7-Dimethyl-8-(D-ribityl)lumazine + 2 H2O + Orthophosphate (R04457, EC 2.5.1.78). Catalysed by 6,7-dimethyl-8-ribityllumazine synthase: Nther_0125.
Step 7: 6,7-Dimethyl-8-(D-ribityl)lumazine => Riboflavin. 2 6,7-Dimethyl-8-(D-ribityl)lumazine <=> Riboflavin + 5-Amino-6-(1-D-ribitylamino)uracil (R00066, EC 2.5.1.9). Catalysed by riboflavin synthase: Nther_0123.
Step 8: Riboflavin => FMN. ATP + Riboflavin <=> ADP + FMN (R00549, EC 2.7.1.26). Catalysed by riboflavin kinase / FMN adenylyltransferase: Nther_1448.
Step 9: FMN => FAD. ATP + FMN <=> Diphosphate + FAD (R00161, EC 2.7.7.2). Catalysed by riboflavin kinase / FMN adenylyltransferase: Nther_1448.

[Further reactions]
* Dimethylallyl diphosphate => Dimethylallyl phosphate. Dimethylallyl diphosphate + H2O <=> Dimethylallyl phosphate + Orthophosphate (R12896, EC 3.6.1.-). Catalysed by ADP-ribose diphosphatase: Nther_1673.
* Prenol => Dimethylallyl phosphate. Prenol + ATP <=> Dimethylallyl phosphate + ADP (R12897, EC 2.7.1.-). Catalysed by hydroxyethylthiazole kinase: Nther_2483.
